MapMan bin: RNA processing > RNA 3'-end processing > mRNA polyadenylation > Cleavage Factor I (CF-Im) complex > component CPFS6/CFIm68
Species: Sorghum bicolor
Database: MapMan bin assignment (PLAZA 5.0)
Identifier: 16.3.1.4.2
Parent bin: RNA processing > RNA 3'-end processing > mRNA polyadenylation > Cleavage Factor I (CF-Im) complex

Genes assigned to this bin (2):
- LOC8067028 (cleavage and polyadenylation specificity factor subunit 6)
- LOC8055363 (translation initiation factor IF-2)
